Cysteine and methionine metabolism - Pygoscelis adeliae (Adelie penguin)
KEGG pathway padl00270
Organism: Pygoscelis adeliae (Adelie penguin) (Eukaryotes > Animals > Birds > other Neoaves)
Projected from a reference pathway through KEGG orthologs, so not all of it need apply to this organism.
Only part of this genome's gene assignments is listed here.
Class: Metabolism > Amino acid metabolism

Methionine degradation (module M00035, complete in this genome):
1. L-Methionine => S-Adenosyl-L-methionine. Orthophosphate + Diphosphate + S-Adenosyl-L-methionine <=> ATP + L-Methionine + H2O (R00177, EC 2.5.1.6). Catalysed by S-adenosylmethionine synthetase: MAT2B (103912324), MAT2A (103923232), MAT1A (103924200).
2. S-Adenosyl-L-methionine => S-Adenosyl-L-homocysteine. S-Adenosyl-L-methionine + DNA cytosine <=> S-Adenosyl-L-homocysteine + 5-Methylcytosine in DNA (R04858, EC 2.1.1.37). Catalysed by DNA (cytosine-5)-methyltransferase 1: 103925635; DNA (cytosine-5)-methyltransferase 3: DNMT3B (103912473).
3. S-Adenosyl-L-homocysteine => L-Homocysteine. S-Adenosyl-L-homocysteine + H2O <=> Adenosine + L-Homocysteine (R00192, EC 3.13.2.1). Catalysed by adenosylhomocysteinase: AHCY (103912393), AHCYL2 (103922799), AHCYL1 (103925925).
4. L-Serine + L-Homocysteine => L-Cystathionine. L-Serine + L-Homocysteine <=> L-Cystathionine + H2O (R01290, EC 4.2.1.22). Catalysed by cystathionine beta-synthase: 103920301, 103920345.

Methionine salvage pathway (module M00034, partly present):
1. L-Methionine => S-Adenosyl-L-methionine. Reaction R00177 (MAT2B, MAT2A, MAT1A), as in step 1 of module M00035.
2. S-Adenosyl-L-methionine => S-Adenosylmethioninamine. S-Adenosyl-L-methionine + H+ <=> S-Adenosylmethioninamine + CO2 (R00178, EC 4.1.1.50). Catalysed by S-adenosylmethionine decarboxylase: AMD1 (103918976).
3. S-Adenosylmethioninamine => 5'-Methylthioadenosine. S-Adenosylmethioninamine + Putrescine <=> 5'-Methylthioadenosine + Spermidine (R01920, EC 2.5.1.16). Catalysed by spermidine synthase: SRM (103918041).
4. 5'-Methylthioadenosine => 5-Methylthio-D-ribose. Reaction R01401.
5. 5-Methylthio-D-ribose => S-Methyl-5-thio-D-ribose 1-phosphate. Reaction R04143.
- Alternative to steps 4-5: 5'-Methylthioadenosine => S-Methyl-5-thio-D-ribose 1-phosphate. 5'-Methylthioadenosine + Orthophosphate <=> Adenine + S-Methyl-5-thio-D-ribose 1-phosphate (R01402, EC 2.4.2.28). Catalysed by 5'-methylthioadenosine phosphorylase: MTAP (103921068); purine-nucleoside/S-methyl-5'-thioadenosine phosphorylase / adenosine deaminase: LACC1 (103915901).
6. S-Methyl-5-thio-D-ribose 1-phosphate => S-Methyl-5-thio-D-ribulose 1-phosphate. Reaction R04420.
7. S-Methyl-5-thio-D-ribulose 1-phosphate => 2,3-Diketo-5-methylthiopentyl-1-phosphate. S-Methyl-5-thio-D-ribulose 1-phosphate <=> 2,3-Diketo-5-methylthiopentyl-1-phosphate + H2O (R07392, EC 4.2.1.109). Catalysed by methylthioribulose-1-phosphate dehydratase: APIP (103917525).
8. 2,3-Diketo-5-methylthiopentyl-1-phosphate => 2-Hydroxy-3-keto-5-methylthiopentenyl-1-phosphate. Reaction R07393.
9. 2-Hydroxy-3-keto-5-methylthiopentenyl-1-phosphate => 1,2-Dihydroxy-5-(methylthio)pent-1-en-3-one. Reaction R07394.
- Alternative to steps 8-9: 2,3-Diketo-5-methylthiopentyl-1-phosphate => 1,2-Dihydroxy-5-(methylthio)pent-1-en-3-one. 2,3-Diketo-5-methylthiopentyl-1-phosphate + H2O <=> 1,2-Dihydroxy-5-(methylthio)pent-1-en-3-one + Orthophosphate (R07395, EC 3.1.3.77). Catalysed by enolase-phosphatase E1: ENOPH1 (103918631).
10. 1,2-Dihydroxy-5-(methylthio)pent-1-en-3-one => 4-Methylthio-2-oxobutanoic acid. 1,2-Dihydroxy-5-(methylthio)pent-1-en-3-one + Oxygen <=> 4-Methylthio-2-oxobutanoic acid + Formate (R07364, EC 1.13.11.54). Catalysed by 1,2-dihydroxy-3-keto-5-methylthiopentene dioxygenase: ADI1 (103921362).
11. 4-Methylthio-2-oxobutanoic acid => L-Methionine. 4-Methylthio-2-oxobutanoic acid + L-Glutamate <=> L-Methionine + 2-Oxoglutarate (R07396, EC 2.6.1.5). Catalysed by tyrosine aminotransferase: TAT (103916508).

Further reactions:
- L-Cystathionine => L-Homocysteine. L-Cystathionine + H2O <=> L-Homocysteine + Ammonia + Pyruvate (R01286, EC 4.4.1.13). Catalysed by kynurenine---oxoglutarate transaminase / cysteine-S-conjugate beta-lyase / glutamine---phenylpyruvate transaminase: KYAT1 (103915302), KYAT3 (103925131).
- L-Homocysteine => L-Methionine. 5-Methyltetrahydrofolate + L-Homocysteine <=> Tetrahydrofolate + L-Methionine (R00946, EC 2.1.1.13). Catalysed by 5-methyltetrahydrofolate--homocysteine methyltransferase: MTR (103921271).
- L-Cystathionine <=> L-Cysteine. L-Cystathionine + H2O <=> L-Cysteine + Ammonia + 2-Oxobutanoate (R01001, EC 4.4.1.1). Catalysed by cystathionine gamma-lyase: CTH (103914054).
- 4-Methylthio-2-oxobutanoic acid => L-Methionine. L-Methionine + H2O + Oxygen <=> 4-Methylthio-2-oxobutanoic acid + Ammonia + Hydrogen peroxide (R00648, EC 1.4.3.2). Catalysed by L-amino-acid oxidase: IL4I1 (103922928).
- S-Adenosylmethioninamine => 5'-Methylthioadenosine. S-Adenosylmethioninamine + Spermidine <=> 5'-Methylthioadenosine + Spermine (R02869, EC 2.5.1.22). Catalysed by spermine synthase: SMS (103914492).
- 1,2-Dihydroxy-5-(methylthio)pent-1-en-3-one => 3-(Methylthio)propanoate. 1,2-Dihydroxy-5-(methylthio)pent-1-en-3-one + Oxygen <=> 3-(Methylthio)propanoate + Formate + CO (R07363, EC 1.13.11.53). Catalysed by 1,2-dihydroxy-3-keto-5-methylthiopentene dioxygenase: ADI1.
- L-Homocysteine => L-Methionine. Betaine + L-Homocysteine <=> N,N-Dimethylglycine + L-Methionine (R02821, EC 2.1.1.5). Catalysed by betaine-homocysteine S-methyltransferase: 103919765.
- 2-Oxobutanoate <=> (S)-2-Aminobutanoate. (S)-2-Aminobutanoate + 2-Oxoglutarate <=> 2-Oxobutanoate + L-Glutamate (R10991, EC 2.6.1.42). Catalysed by branched-chain amino acid aminotransferase: BCAT1 (103924334).
- (S)-2-Aminobutanoate => gamma-L-Glutamyl-L-2-aminobutyrate. ATP + L-Glutamate + (S)-2-Aminobutanoate <=> ADP + Orthophosphate + gamma-L-Glutamyl-L-2-aminobutyrate (R10993, EC 6.3.2.2). Catalysed by glutamate---cysteine ligase catalytic subunit: GCLC (103924626); glutamate---cysteine ligase regulatory subunit: GCLM (103925188).
- gamma-L-Glutamyl-L-2-aminobutyrate => Ophthalmate. ATP + gamma-L-Glutamyl-L-2-aminobutyrate + Glycine <=> ADP + Orthophosphate + Ophthalmate (R10994, EC 6.3.2.3). Catalysed by glutathione synthase: GSS (103912429).
- 2-Oxobutanoate <=> (S)-2-Aminobutanoate. L-Alanine + 2-Oxobutanoate <=> Pyruvate + (S)-2-Aminobutanoate (R10992, EC 2.6.1.44). Catalysed by alanine-glyoxylate transaminase / (R)-3-amino-2-methylpropionate-pyruvate transaminase: AGXT2 (103912227).
- L-Cysteine <=> Pyruvate. L-Cysteine + H2O <=> Hydrogen sulfide + Pyruvate + Ammonia (R00782, EC 4.4.1.1, 4.4.1.13). Catalysed by kynurenine---oxoglutarate transaminase / cysteine-S-conjugate beta-lyase / glutamine---phenylpyruvate transaminase: KYAT1, KYAT3; cystathionine gamma-lyase: CTH.
- L-Cysteine => 3-Sulfino-L-alanine. L-Cysteine + Oxygen <=> 3-Sulfino-L-alanine (R00893, EC 1.13.11.20). Catalysed by cysteine dioxygenase: CDO1 (103925718).
- 3-Sulfino-L-alanine => 3-Sulfinylpyruvate. 3-Sulfino-L-alanine + 2-Oxoglutarate <=> 3-Sulfinylpyruvate + L-Glutamate (R02619, EC 2.6.1.1). Catalysed by aspartate aminotransferase, cytoplasmic: GOT1 (103916342); aspartate aminotransferase, mitochondrial: GOT2 (103922256).
- L-Cysteine <=> Mercaptopyruvate. L-Cysteine + 2-Oxoglutarate <=> Mercaptopyruvate + L-Glutamate (R00895, EC 2.6.1.3). Catalysed by cysteine transaminase: CISD1 (103918586).
- Mercaptopyruvate => 3-Mercaptolactate. 3-Mercaptolactate + NAD+ <=> Mercaptopyruvate + NADH + H+ (R03104, EC 1.1.1.27). Catalysed by L-lactate dehydrogenase: 103920706, LDHB (103924327).
- Mercaptopyruvate => Pyruvate. Mercaptopyruvate + Thioredoxin <=> Hydrogen sulfide + Pyruvate + Thioredoxin disulfide (R03105, EC 2.8.1.2). Catalysed by thiosulfate/3-mercaptopyruvate sulfurtransferase: MPST (103924144), TST (103924176).
- L-Cysteine <=> Mercaptopyruvate. L-Cysteine + 2-Oxoglutarate <=> Mercaptopyruvate + Glutamate (R00896, EC 2.6.1.1). Catalysed by aspartate aminotransferase, cytoplasmic: GOT1; aspartate aminotransferase, mitochondrial: GOT2.
- L-Cysteate <=> 3-Sulfopyruvate. L-Cysteate + 2-Oxoglutarate <=> 3-Sulfopyruvate + L-Glutamate (R02433, EC 2.6.1.1). Catalysed by aspartate aminotransferase, cytoplasmic: GOT1; aspartate aminotransferase, mitochondrial: GOT2.
- L-Cystine => Thiocysteine. L-Cystine + H2O <=> Pyruvate + Ammonia + Thiocysteine (R02408, EC 4.4.1.1, 4.4.1.13). Catalysed by kynurenine---oxoglutarate transaminase / cysteine-S-conjugate beta-lyase / glutamine---phenylpyruvate transaminase: KYAT1, KYAT3; cystathionine gamma-lyase: CTH.
- L-Serine => Dehydroalanine. L-Serine <=> Dehydroalanine + H2O (R00590, EC 4.3.1.17). Catalysed by L-serine/L-threonine ammonia-lyase: SDSL (103922707).
- O-Phospho-L-serine <=> 3-Phosphonooxypyruvate. O-Phospho-L-serine + 2-Oxoglutarate <=> 3-Phosphonooxypyruvate + L-Glutamate (R04173, EC 2.6.1.52). Catalysed by phosphoserine aminotransferase: PSAT1 (103920386).
- 3-Phosphonooxypyruvate <=> 3-Phospho-D-glycerate. 3-Phospho-D-glycerate + NAD+ <=> 3-Phosphonooxypyruvate + NADH + H+ (R01513, EC 1.1.1.95). Catalysed by D-3-phosphoglycerate dehydrogenase / 2-oxoglutarate reductase: PHGDH (103914088).
- (2R)-3-Sulfolactate <=> 3-Sulfopyruvate. (2R)-3-Sulfolactate + NAD+ <=> 3-Sulfopyruvate + NADH + H+ (R07136, EC 1.1.1.37). Catalysed by malate dehydrogenase: MDH1 (103919583); malate dehydrogenase: MDH2 (103918697).

Modules complete in this genome:
- Methionine degradation (M00035)
- Cysteine biosynthesis, homocysteine + serine => cysteine (M00338)
